ZNF676: predicted functional interactions
Reactome functional interaction network. Organism: Homo sapiens.

ZNF676 has a predicted functional interaction (classifier score) with VEZF1 (0.89), ZBTB41 (0.89), ZFP3 (0.89), ZFP41 (0.91), ZFP57 (0.89), ZFP69 (0.89), ZIK1 (0.89), ZKSCAN8 (0.89), ZNF10 (0.89), ZNF101 (0.89), ZNF124 (0.89), ZNF14 (0.89), ZNF169 (0.89), ZNF180 (0.89), ZNF19 (0.89), ZNF20 (0.89), ZNF213 (0.89), ZNF221 (0.91), ZNF239 (0.88), ZNF248 (0.88), ZNF25 (0.89), ZNF266 (0.89), ZNF275 (0.89), ZNF284 (0.89), ZNF287 (0.89), ZNF311 (0.89), ZNF32 (0.89), ZNF322 (0.89), ZNF333 (0.89), ZNF337 (0.89), ZNF341 (0.89), ZNF343 (0.89), ZNF362 (0.89), ZNF391 (0.89), ZNF396 (0.89), ZNF398 (0.89), ZNF404 (0.89), ZNF408 (0.91), ZNF425 (0.89), ZNF433 (0.89), ZNF439 (0.89), ZNF44 (0.89), ZNF440 (0.89), ZNF441 (0.89), ZNF442 (0.89), ZNF443 (0.89), ZNF460 (0.89), ZNF461 (0.89), ZNF48 (0.89), ZNF480 (0.89), ZNF491 (0.89), ZNF500 (0.89), ZNF517 (0.89), ZNF529 (0.89), ZNF550 (0.89), ZNF554 (0.89), ZNF555 (0.89), ZNF556 (0.89), ZNF557 (0.89), ZNF558 (0.89), ZNF559 (0.89), ZNF560 (0.89), ZNF563 (0.89), ZNF566 (0.89), ZNF57 (0.89), ZNF571 (0.89), ZNF575 (0.89), ZNF582 (0.89), ZNF596 (0.91), ZNF599 (0.89), ZNF600 (0.89), ZNF613 (0.89), ZNF614 (0.89), ZNF616 (0.89), ZNF619 (0.89), ZNF620 (0.91), ZNF621 (0.89), ZNF625 (0.89), ZNF627 (0.89), ZNF630 (0.89), ZNF646 (0.89), ZNF648 (0.89), ZNF653 (0.89), ZNF664 (0.89), ZNF669 (0.89), ZNF674 (0.89), ZNF679 (0.89), ZNF684 (0.89), ZNF69 (0.89), ZNF696 (0.89), ZNF697 (0.89), ZNF70 (0.89), ZNF700 (0.89), ZNF705A (0.89), ZNF705G (0.89), ZNF709 (0.89), ZNF749 (0.89), ZNF75A (0.91), ZNF764 (0.89), ZNF768 (0.89), ZNF77 (0.89), ZNF778 (0.91), ZNF785 (0.89), ZNF79 (0.89), ZNF791 (0.89), ZNF793 (0.89), ZNF799 (0.89), ZNF80 (0.89), ZNF823 (0.89), ZNF829 (0.89), ZNF841 (0.89), ZNF844 (0.89), ZNF846 (0.89), ZNF875 (0.88), ZNF878 (0.89), ZNF883 (0.89), ZNF891 (0.89), ZSCAN2 (0.89), ZSCAN23 (0.89), ZSCAN25 (0.89), ZSCAN29 (0.88), ZSCAN30 (0.89), ZSCAN31 (0.89), ZSCAN4 (0.89).